Na+-translocating Fd:NADH oxidoreductase in Jinshanibacter zhutongyuii CF-458

Genome GCF_004295645.1 (Gammaproteobacteria); 6 of 6 orthologous groups present.

- RnfA, Na+-translocating ferredoxin:NAD+ oxidoreductase RNF, RnfA subunit (COG4657; EC 7.2.1.2): EKN56_RS08420 (WP_130591367.1, 193 aa)
  2 reduced [2Fe-2S]-[ferredoxin] + Na(+)(in) + NAD(+) + H(+) = 2 oxidized [2Fe-2S]-[ferredoxin] + Na(+)(out) + NADH
- RnfB, Na+-translocating ferredoxin:NAD+ oxidoreductase RNF, RnfB subunit (COG2878; EC 7.2.1.2): EKN56_RS08425 (WP_130591368.1, 192 aa)
  2 reduced [2Fe-2S]-[ferredoxin] + Na(+)(in) + NAD(+) + H(+) = 2 oxidized [2Fe-2S]-[ferredoxin] + Na(+)(out) + NADH
- RnfC, Na+-translocating ferredoxin:NAD+ oxidoreductase  RNF, RnfC subunit (COG4656; EC 7.2.1.2): EKN56_RS08430 (WP_130591369.1, 725 aa)
  2 reduced [2Fe-2S]-[ferredoxin] + Na(+)(in) + NAD(+) + H(+) = 2 oxidized [2Fe-2S]-[ferredoxin] + Na(+)(out) + NADH
- RnfD, Na+-translocating ferredoxin:NAD+ oxidoreductase  RNF, RnfD subunit (COG4658; EC 7.2.1.2): EKN56_RS08435 (WP_130591370.1, 349 aa)
  2 reduced [2Fe-2S]-[ferredoxin] + Na(+)(in) + NAD(+) + H(+) = 2 oxidized [2Fe-2S]-[ferredoxin] + Na(+)(out) + NADH
- RnfE, Na+-translocating ferredoxin:NAD+ oxidoreductase  RNF, RnfE subunit (COG4660; EC 7.2.1.2): EKN56_RS08445 (WP_130591372.1, 231 aa)
  2 reduced [2Fe-2S]-[ferredoxin] + Na(+)(in) + NAD(+) + H(+) = 2 oxidized [2Fe-2S]-[ferredoxin] + Na(+)(out) + NADH
- RnfG, Na+-translocating ferredoxin:NAD+ oxidoreductase RNF, RnfG subunit (COG4659; EC 7.2.1.2): EKN56_RS08440 (WP_130591371.1, 208 aa)
  2 reduced [2Fe-2S]-[ferredoxin] + Na(+)(in) + NAD(+) + H(+) = 2 oxidized [2Fe-2S]-[ferredoxin] + Na(+)(out) + NADH
